Lelliottia_amnigena_S4_bc4_testmultiplegenomes (TheMEMOLab/SalmonMicrobialGenomeAtlas_SMGA): Methane metabolism
Organism: Lelliottia amnigena
3 reactions and 3 genes.

1. Coenzyme F420 hydrogenase (COF420H)
   Coenzyme F420 [cytosol] + Hydrogen [cytosol] + 2 proton [cytosol] → Reduced coenzyme F420 [cytosol] + 2 proton [extracellular space]
   Genes: Lelliottia_amnigena_S4_bc4__testmultiplegenomes.RAST.CDS.1104 or Lelliottia_amnigena_S4_bc4__testmultiplegenomes.RAST.CDS.4281

2. formaldehyde dehydrogenase (FALDH2), EC 1.1.1, 1.1.1.284
   hydroxymethylglutathione + Nicotinamide adenine dinucleotide ⇌ S-formylglutathionate(1-) + proton + Nicotinamide adenine dinucleotide - reduced  (cytosol)
   Genes: Lelliottia_amnigena_S4_bc4__testmultiplegenomes.RAST.CDS.4518

3. S-(hydroxymethyl)glutathione:NADP+ oxidoreductase (SHMGTyOX)
   S-(hydroxymethyl)glutathione(1-) + Nicotinamide adenine dinucleotide phosphate ⇌ S-formylglutathionate(1-) + proton + Nicotinamide adenine dinucleotide phosphate - reduced  (cytosol)
   Genes: Lelliottia_amnigena_S4_bc4__testmultiplegenomes.RAST.CDS.4518

Genes: Lelliottia_amnigena_S4_bc4__testmultiplegenomes.RAST.CDS.1104, Lelliottia_amnigena_S4_bc4__testmultiplegenomes.RAST.CDS.4281, Lelliottia_amnigena_S4_bc4__testmultiplegenomes.RAST.CDS.4518